# UTS2
Organism: Bos taurus

Receptors in cell-cell communication lists:
UTS2R (Urotensin-2 receptor): listed by ConnectomeDB2025; inferred from the human pair; PMID 10499587, 10581185, 11976263, 12238917, 14550283, 15852036